MapMan bin: Phytohormone action > abscisic acid > perception and signalling > perception modulator (SOAR)
Species: Oryza sativa ssp. indica
Database: MapMan bin assignment (PLAZA 5.0)
Identifier: 11.1.2.7
Parent bin: Phytohormone action > abscisic acid > perception and signalling

Genes assigned to this bin (1):
- OsR498G0101078100.01
